Organism: Vibrio gigantis. Proteins placed by automatic annotation (unreviewed entries).

Sub-pathway: L-glutamate and succinate from L-arginine
Step 4 of 5: succinylglutamate-semialdehyde dehydrogenase (EC 1.2.1.71). Genes: astD (F4W18_18340, A0A5M9NFW1)
  N-succinyl-L-glutamate 5-semialdehyde + NAD(+) + H2O = N-succinyl-L-glutamate + NADH + 2 H(+) [RHEA:10812]
Step 5 of 5: succinylglutamate desuccinylase (EC 3.5.1.96). Genes: astE (F4W18_07235, A0A5M9P136)
  N-succinyl-L-glutamate + H2O = L-glutamate + succinate [RHEA:15169]

Pathway: L-arginine degradation via AST pathway (amino-acid degradation) in Vibrio gigantis.
